Pathway: Nucleocytoplasmic transport - Lemur catta (Ring-tailed lemur)
KEGG pathway lcat03013
Organism: Lemur catta (Ring-tailed lemur) (Eukaryotes > Animals > Mammals > Primates)
Genes are placed on KEGG's reference pathway by orthology. The organism may not use every step.
Class: Genetic Information Processing > Translation

The exchange of molecules between the nucleus and cytoplasm is mediated through nuclear pore complexes (NPCs) embedded in the nuclear envelope. The NPC is composed of highly conserved, distinct structural modules: the inner pore ring, the cytoplasmic and nuclear rings as well as the cytoplasmic filaments and the nuclear basket. Nuclear transport receptors (e.g. importins and exportins) mediate translocation of cargos through the NPC. Cargo proteins harbouring a nuclear export signal (NES) bind to exportins and Ran-GTP to form an export complex in the nucleoplasm. Nuclear export of bulk mRNA is provided by the non-karyopherin transport proteins TAP-p15 in a Ran-GTP-independent manner. Several EJC factors are known to function in mRNA export.

## Genes
  EEF1A2 (123622774): elongation factor 1-alpha 2 [K03231]
  123628536: elongation factor 1-alpha 1-like [K03231]
  EEF1A1 (123633001): elongation factor 1-alpha 1 [K03231]
  123633256: elongation factor 1-alpha 1-like [K03231]
  123633390: elongation factor 1-alpha 1-like [K03231]
  123647260: elongation factor 1-alpha 1-like [K03231]
  123648970: elongation factor 1-alpha 1-like [K03231]
  SENP2 (123630351): sentrin-specific protease 2 isoform X1 [K03345; EC 3.4.22.68]
  NMD3 (123630231): 60S ribosomal export protein NMD3 [K07562]
  RAN (123625769): GTP-binding nuclear protein Ran [K07936]
  TPR (123626925): nucleoprotein TPR isoform X1 [K09291]
  UBE2I (123631439): SUMO-conjugating enzyme UBC9 [K10577]
  SUMO3 (123630816): small ubiquitin-related modifier 3 [K12160]
  123642905: small ubiquitin-related modifier 2-like [K12160]
  SUMO1 (123643879): small ubiquitin-related modifier 1 [K12160]
  SUMO2 (123650783): small ubiquitin-related modifier 2 [K12160]
  RANBP2 (123637298): E3 SUMO-protein ligase RanBP2 [K12172; EC 2.3.2.-]
  DDX39B (123631718): spliceosome RNA helicase DDX39B isoform X1 [K12812; EC 5.6.2.7]
  ACIN1 (123620402): apoptotic chromatin condensation inducer in the nucleus isoform X1 [K12875]
  RBM8A (123633882): RNA-binding protein 8A isoform X1 [K12876]
  MAGOH (123635633): protein mago nashi homolog [K12877]
  MAGOHB (123640006): protein mago nashi homolog 2 [K12877]
  THOC1 (123621901): THO complex subunit 1 isoform X1 [K12878]
  THOC2 (123628852): THO complex subunit 2 isoform X1 [K12879]
  THOC3 (123623495): THO complex subunit 3 [K12880]
  ALYREF (123650706): THO complex subunit 4 [K12881]
  NCBP1 (123645948): nuclear cap-binding protein subunit 1 isoform X1 [K12882]
  NCBP2 (123630423): nuclear cap-binding protein subunit 2 isoform X1 [K12883]
  EIF4A3 (123620501): eukaryotic initiation factor 4A-III [K13025; EC 5.6.2.7]
  PNN (123649893): pinin [K13114]
  SNUPN (123624612): snurportin-1 [K13151]
  SRRM1 (123634399): serine/arginine repetitive matrix protein 1 [K13171]
  THOC5 (123625815): THO complex subunit 5 [K13174]
  THOC6 (123632286): THO complex subunit 6 [K13175]
  THOC7 (123623515): THO complex subunit 7 [K13176]
  SEC13 (123623054): protein SEC13 homolog isoform X1 [K14004]
  NXF1 (123641287): nuclear RNA export factor 1 [K14284]
  NXT1 (123622599): NTF2-related export protein 1 [K14285]
  NXT2 (123628706): NTF2-related export protein 2 isoform X1 [K14285]
  XPOT (123639559): exportin-T [K14288]
  XPO5 (123631920): exportin-5 [K14289]
  XPO1 (123636948): exportin-1 isoform X1 [K14290]
  PHAX (123648288): phosphorylated adapter RNA export protein [K14291]
  KPNB1 (123620795): importin subunit beta-1 [K14293]
  PYM1 (123639676): partner of Y14 and mago [K14294]
  123637424: nuclear pore complex protein Nup50 [K14295]
  NUP50 (123639225): nuclear pore complex protein Nup50 [K14295]
  123644476: nuclear pore complex protein Nup50 [K14295]
  NUP153 (123638312): nuclear pore complex protein Nup153 [K14296]
  NUP98 (123641096): nuclear pore complex protein Nup98-Nup96 isoform X1 [K14297]
  RAE1 (123622904): mRNA export factor [K14298]
  SEH1L (123621842): nucleoporin SEH1 isoform X1 [K14299]
  NUP133 (123627488): nuclear pore complex protein Nup133 isoform X1 [K14300]
  NUP107 (123639539): nuclear pore complex protein Nup107 [K14301]
  NUP37 (123639378): nucleoporin Nup37 isoform X1 [K14302]
  NUP160 (123642690): nuclear pore complex protein Nup160 [K14303]
  NUP85 (123650785): nuclear pore complex protein Nup85 isoform X1 [K14304]
  NUP43 (123633365): nucleoporin Nup43 [K14305]
  NUP62 (123623796): nuclear pore glycoprotein p62 [K14306]
  NUP62CL (123628290): nucleoporin-62 C-terminal-like protein [K14306]
  NUP58 (123649461): nucleoporin p58/p45 isoform X1 [K14307]
  NUP54 (123624741): nucleoporin p54 [K14308]
  NUP93 (123625299): nuclear pore complex protein Nup93 [K14309]
  NUP205 (123647736): nuclear pore complex protein Nup205 [K14310]
  NUP188 (123646379): nucleoporin NUP188 isoform X1 [K14311]
  NUP155 (123648613): nuclear pore complex protein Nup155 isoform X1 [K14312]
  NUP35 (123643458): nucleoporin NUP35 [K14313]
  NUP210L (123634011): nuclear pore membrane glycoprotein 210-like isoform X1 [K14314]
  123638121: nuclear pore complex protein Nup210 [K14314]
  NDC1 (123635629): nucleoporin NDC1 isoform X1 [K14315]
  POM121C (123632601): nuclear envelope pore membrane protein POM 121C [K14316]
  POM121L2 (123638352): LOW QUALITY PROTEIN: POM121-like protein 2 [K14316]
  NUP214 (123646587): nuclear pore complex protein Nup214 isoform X1 [K14317]
  NUP88 (123650827): nuclear pore complex protein Nup88 isoform X1 [K14318]
  RANGAP1 (123640311): Ran GTPase-activating protein 1 [K14319]
  AAAS (123639766): aladin [K14320]
  NUP42 (123647105): nucleoporin-like protein 2 [K14321]
  CASC3 (123620859): protein CASC3 [K14323]
  SAP18 (123649482): histone deacetylase complex subunit SAP18 [K14324]
  RNPS1 (123631493): RNA-binding protein with serine-rich domain 1 [K14325]
  123644499: RNA-binding protein with serine-rich domain 1 [K14325]
  UPF1 (123638487): regulator of nonsense transcripts 1 isoform X1 [K14326; EC 5.6.2.5, 5.6.2.3]
  UPF2 (123626717): regulator of nonsense transcripts 2 [K14327]
  UPF3B (123628787): regulator of nonsense transcripts 3 [K14328]
  UPF3A (123648835): regulator of nonsense transcripts 3 [K14328]
  KPNA5 (123633200): importin subunit alpha-6/7 [K15042]
  KPNA6 (123635845): importin subunit alpha-6/7 [K15042]
  KPNA2 (123620538): importin subunit alpha-1/8 [K15043]
  KPNA7 (123632012): importin subunit alpha-1/8 [K15043]
  TNPO3 (123646998): transportin-3 [K15436]
  CSE1L (123622698): LOW QUALITY PROTEIN: exportin-2 [K18423]
  XPO7 (123626575): exportin-7 [K18460]
  DDX19B (123625444): ATP-dependent RNA helicase DDX19B [K18655; EC 5.6.2.7]
  DDX19A (123625447): ATP-dependent RNA helicase DDX19A isoform X1 [K18655; EC 5.6.2.7]
  GLE1 (123646402): mRNA export factor GLE1 isoform X1 [K18723]
  TNPO2 (123637154): transportin-2 [K18727]
  123632095: transportin-1 [K18752]
  TNPO1 (123648481): transportin-1 [K18752]
  IPO8 (123639884): importin-8 [K18755]
  IPO4 (123650757): importin-4 [K20221]
  IPO7 (123642420): importin-7 [K20223]
  IPO9 (123626940): importin-9 [K20224]
  TMEM33 (123624125): transmembrane protein 33 [K20724]
  KPNA4 (123630225): importin subunit alpha-3 [K23583]
  KPNA3 (123649442): importin subunit alpha-4 isoform X1 [K23583]
  KPNA1 (123630485): importin subunit alpha-5 [K23940]
  AHCTF1 (123627534): protein ELYS [K25129]
  IPO11 (123648442): importin-11 [K25201]
  XPO4 (123649484): exportin-4 [K25203]
  XPO6 (123632511): exportin-6 [K25204]
